One subsystem of Path2Models BMID000000140937, a genome-scale metabolic model of Phaeosphaeria nodorum (strain SN15 / ATCC MYA-4574 / FGSC 10173): 25 reactions and 16 genes.
The model assigns no subsystems; reactions are grouped by the KEGG pathway of their KEGG reaction, so a group may be only a fragment of its pathway. Arrows are two-way because the pipeline did not curate directions.

reaction | equation | compartment | EC | gene rule | PMID
5,10-Methylenetetrahydrofolate:dUMP C-methyltransferase | (6R)-5,10-methylenetetrahydrofolate + dUMP <=> dTMP + dihydrofolate(2-) | intracellular | 2.1.1.45 | SNOG_12584 | -
5,6,7,8-tetrahydrofolate:NAD+ oxidoreductase | H(+) + NADH(2-) + dihydrofolate(2-) <=> (6S)-5,6,7,8-tetrahydrofolate + NAD(+) | intracellular | 1.5.1.3 | SNOG_13852 | -
5,10-methylenetetrahydrofolate:NAD+ oxidoreductase | (6R)-5,10-methylenetetrahydrofolate + NAD(+) <=> NADH(2-) + (6R)-5,10-methenyltetrahydrofolate | intracellular | 1.5.1.15, 1.5.1.5 | SNOG_04095 or SNOG_01593 | -
R04326 | H2O + N(1)-(5-phospho-D-ribosyl)glycinamide(1-) + (6R)-5,10-methenyltetrahydrofolate <=> 2 H(+) + N(2)-formyl-N(1)-(5-phospho-D-ribosyl)glycinamide(2-) + (6S)-5,6,7,8-tetrahydrofolate | intracellular | 2.1.2.2 | SNOG_13738 | -
10-Formyltetrahydrofolate:5'-phosphoribosylglycinamide formyltransferase | H(+) + N(2)-formyl-N(1)-(5-phospho-D-ribosyl)glycinamide(2-) + (6S)-5,6,7,8-tetrahydrofolate <=> 10-formyltetrahydrofolate(2-) + N(1)-(5-phospho-D-ribosyl)glycinamide(1-) | intracellular | 2.1.2.2 | SNOG_13738 or SNOG_01473 or SNOG_01593 | -
10-Formyltetrahydrofolate:5'-phosphoribosyl-5-amino-4-imidazolecarboxamide formyltransferase | 10-formyltetrahydrofolate(2-) + 5-amino-1-(5-phospho-D-ribosyl)imidazole-4-carboxamide(2-) <=> 5-formamido-1-(5-phospho-D-ribosyl)imidazole-4-carboxamide(2-) + (6S)-5,6,7,8-tetrahydrofolate | intracellular | 2.1.2.3 | SNOG_01473 or SNOG_01593 or SNOG_13738 | -
5,10-Methylenetetrahydrofolate:glycine hydroxymethyltransferase | (6R)-5,10-methylenetetrahydrofolate + H2O + glycine <=> L-serine + (6S)-5,6,7,8-tetrahydrofolate | intracellular | 2.1.2.1 | SNOG_02898 or SNOG_12110 or SNOG_07231 | -
S-aminomethyldihydrolipoylprotein:(6S)-tetrahydrofolate aminomethyltransferase (ammonia-forming) | NH4(+) + dihydrolipoylprotein + (6R)-5,10-methylenetetrahydrofolate <=> (6S)-5,6,7,8-tetrahydrofolate + S(8)-aminomethyldihydrolipoylprotein | intracellular | 2.1.2.10 | SNOG_07231 or SNOG_02898 or SNOG_12110 | -
10-Formyltetrahydrofolate amidohydrolase | H2O + 10-formyltetrahydrofolate(2-) <=> H(+) + formate + (6S)-5,6,7,8-tetrahydrofolate | intracellular | 3.5.1.10 | SNOG_11837 | -
Formate:tetrahydrofolate ligase (ADP-forming) | ATP + formate + (6S)-5,6,7,8-tetrahydrofolate <=> 10-formyltetrahydrofolate(2-) + ADP + phosphate | intracellular | 3.5.4.9, 6.3.4.3 | SNOG_01593 or SNOG_01473 or SNOG_13738 | -
5,10-Methenyltetrahydrofolate 5-hydrolase (decyclizing) | H2O + (6R)-5,10-methenyltetrahydrofolate <=> H(+) + 10-formyltetrahydrofolate(2-) | intracellular | 3.5.4.9, 6.3.4.3 | SNOG_01593 | -
10-Formyltetrahydrofolate:L-methionyl-tRNA N-formyltransferase | (6S)-5,6,7,8-tetrahydrofolate + N-formylmethionyl-tRNA(fMet) <=> 10-formyltetrahydrofolate(2-) + Met-tRNA(Met) | intracellular | 2.1.2.9 | SNOG_05294 | -
5,6,7,8-tetrahydrofolate:NADP+ oxidoreductase | H(+) + dihydrofolate(2-) + NADPH <=> NADP(+) + (6S)-5,6,7,8-tetrahydrofolate | intracellular | 1.5.1.3 | SNOG_13852 | -
dihydrofolate:NADP+ oxidoreductase | H(+) + NADPH + folate <=> dihydrofolate(2-) + NADP(+) | intracellular | 1.5.1.3 | SNOG_13852 | -
dihydrofolate:NAD+ oxidoreductase | H(+) + NADH(2-) + folate <=> dihydrofolate(2-) + NAD(+) | intracellular | 1.5.1.3 | SNOG_13852 | -
5-methyltetrahydrofolate:NAD+ oxidoreductase | H(+) + NADH(2-) + (6R)-5,10-methylenetetrahydrofolate <=> 5-methyltetrahydrofolate(2-) + NAD(+) | intracellular | 1.5.1.20 | SNOG_10985 or SNOG_12690 | -
5-methyltetrahydrofolate:NADP+ oxidoreductase | H(+) + (6R)-5,10-methylenetetrahydrofolate + NADPH <=> 5-methyltetrahydrofolate(2-) + NADP(+) | intracellular | 1.5.1.20, 1.7.99.5 | SNOG_10985 or SNOG_12690 | -
5-Methyltetrahydrofolate:L-homocysteine S-methyltransferase | L-methionine zwitterion + (6S)-5,6,7,8-tetrahydrofolate <=> homocysteine zwitterion + 5-methyltetrahydrofolate(2-) | intracellular | 2.1.1.13, 2.1.1.14 | SNOG_04804 or SNOG_11582 | -
5-methyltetrahydrofolate:ferredoxin oxidoreductase | 2 H(+) + 2 reduced ferredoxin + (6R)-5,10-methylenetetrahydrofolate <=> 2 oxidized ferredoxin + 5-methyltetrahydrofolate(2-) | intracellular | 1.5.7.1 | SNOG_10985 or SNOG_12690 | -
5,10-methylenetetrahydrofolate:NADP+ oxidoreductase | (6R)-5,10-methylenetetrahydrofolate + NADP(+) <=> (6R)-5,10-methenyltetrahydrofolate + NADPH | intracellular | 1.5.1.5 | SNOG_01593 or SNOG_04095 | -
5-Formyltetrahydrofolate cyclo-ligase (ADP-forming) | H(+) + ATP + 5-Formyltetrahydrofolate <=> H(+) + (6R)-5,10-methenyltetrahydrofolate + ADP + phosphate | intracellular | 6.3.3.2 | SNOG_13666 | -
S-Aminomethyldihydrolipoylprotein:(6S)-tetrahydrofolate aminomethyltransferase (ammonia-forming) | H2O + (6R)-5,10-methenyltetrahydrofolate <=> H(+) + 5-Formyltetrahydrofolate | intracellular | 2.1.2.10 | SNOG_07231 | -
5,6,7,8-tetrahydrofolate:NADP+ oxidoreductase | 2 H(+) + 2 NADPH + folate <=> 2 NADP(+) + (6S)-5,6,7,8-tetrahydrofolate | intracellular | 1.5.1.3 | SNOG_13852 | -
5,6,7,8-tetrahydrofolate:NAD+ oxidoreductase | 2 H(+) + 2 NADH(2-) + folate <=> (6S)-5,6,7,8-tetrahydrofolate + 2 NAD(+) | intracellular | 1.5.1.3 | SNOG_13852 | -
5,10-Methylenetetrahydrofolate:D-alanine 2-hydroxymethyltransferase | D-alanine zwitterion + (6R)-5,10-methylenetetrahydrofolate + H2O <=> 2-methylserine zwitterion + (6S)-5,6,7,8-tetrahydrofolate | intracellular | 2.1.2.7 | SNOG_02898 or SNOG_07231 or SNOG_12110 | -

Subsystem: One carbon pool by folate